Sulfur metabolism in Rickettsia massiliae (strain Mtu5)
Subsystem of Path2Models BMID000000141679, a genome-scale metabolic model of Rickettsia massiliae (strain Mtu5). It holds 2 reactions and 1 gene.
The model assigns no subsystems; reactions are grouped by the KEGG pathway of their KEGG reaction, so a group may be only a fragment of its pathway. Arrows are two-way because the pipeline did not curate directions.

- H2O + 3'-phosphoadenosine-5'-phosphosulfate <-> adenosine 5'-phosphosulfate + phosphate in the intracellular. 3'-Phospho-5'-adenylyl sulfate 3'-phosphohydrolase (EC 3.1.3.7), encoded by RMA_0409. KEGG R00508.
- H(+) + 3'-phosphoadenosine-5'-phosphosulfate + ADP <-> adenosine 5'-phosphosulfate + ATP in the intracellular. ATP:adenylylsulfate 3'-phosphotransferase (EC 2.7.1.25), encoded by RMA_0409. KEGG R00509.